Gluconeogenesis in Lactonifactor longoviformis DSM 17459

Class: Carbohydrate biosynthesis. Proteins placed by automatic annotation (unreviewed entries).

Member: fructose-bisphosphatase (EC 3.1.3.11). Genes: fbp (SAMN02745158_02961, A0A1M4ZYT4)
  beta-D-fructose 1,6-bisphosphate + H2O = beta-D-fructose 6-phosphate + phosphate [RHEA:11064]
Member: glucose-6-phosphate isomerase (EC 5.3.1.9). Genes: pgi (SAMN02745158_01656, A0A1M4WKA2)
  alpha-D-glucose 6-phosphate = beta-D-fructose 6-phosphate [RHEA:11816]
Member: triose-phosphate isomerase (EC 5.3.1.1). Genes: tpiA (SAMN02745158_01209, A0A1M4VFN4), SAMN02745158_03562 (A0A1M5B9W9), SAMN02745158_03727 (A0A1M5BM44)
  D-glyceraldehyde 3-phosphate = dihydroxyacetone phosphate [RHEA:18585]
Member: phosphoenolpyruvate carboxykinase (ATP) (EC 4.1.1.49). Genes: SAMN02745158_01783 (A0A1M4WXA7)
  oxaloacetate + ATP = phosphoenolpyruvate + ADP + CO2 [RHEA:18617]
Member: L-serine ammonia-lyase (EC 4.3.1.17). Genes: SAMN02745158_04036 (A0A1M5C9Z3)
  L-serine = pyruvate + NH4(+) [RHEA:19169]
Member: pyruvate carboxylase (EC 6.4.1.1). Genes: SAMN02745158_04223 (A0A1M5CNH8)
  hydrogencarbonate + pyruvate + ATP = oxaloacetate + ADP + phosphate + H(+) [RHEA:20844]
